One subsystem of Gut microbiome atlas model msp_0780, a genome-scale metabolic model of unclassified Lachnoclostridium (metagenomic species pangenome msp_0780): 3 reactions.
The model file names no subsystems; reactions are grouped by the subsystem or pathway that their identifiers have in BiGG, VMH, KEGG or MetaCyc, so a group may be only a fragment of its pathway.

reaction | equation | compartment | EC | gene rule | PMID
D-Fructose-6-phosphate D-erythrose-4-phosphate-lyase | Phosphate + H+ + D-fructose-6-phosphate => H2O + Acetylphosphate + D-Erythrose4-phosphate | cytosol | 4.1.2.9, 4.1.2.22 | - | -
D-Fructose 6-phosphate:D-glyceraldehyde-3-phosphate glycolaldehyde | D-fructose-6-phosphate + Glyceraldehyde3-phosphate <=> D-Xylulose5-phosphate + D-Erythrose4-phosphate | cytosol | 2.2.1.1 | - | -
Sedoheptulose 1,7-bisphosphate D-glyceraldehyde-3-phosphate-lyase | Sedoheptulose 1,7-bisphosphate <=> Glycerone-phosphate + D-Erythrose4-phosphate | cytosol | 4.1.2.13 | - | -

Subsystem: Carbon fixation in photosynthetic organisms